A KEGG organism pathway
Organism: Mesorhizobium japonicum MAFF 303099 (Prokaryotes > Bacteria > Alphaproteobacteria > Mesorhizobium)
Derived from the reference map by orthology, which does not show that the pathway is active here.

Reaction sequence 1
1. L-Aspartate => 4-Phospho-L-aspartate. ATP + L-Aspartate <=> ADP + 4-Phospho-L-aspartate (R00480, EC 2.7.2.4). Catalysed by aspartate kinase: mll3437.
2. 4-Phospho-L-aspartate => L-Aspartate 4-semialdehyde. L-Aspartate 4-semialdehyde + Orthophosphate + NADP+ <=> 4-Phospho-L-aspartate + NADPH + H+ (R02291, EC 1.2.1.11). Catalysed by aspartate-semialdehyde dehydrogenase: mll4392.
3. L-Aspartate 4-semialdehyde <=> L-Homoserine. L-Homoserine + NAD+ <=> L-Aspartate 4-semialdehyde + NADH + H+ (R01773, EC 1.1.1.3). Catalysed by homoserine dehydrogenase: mll0934. Alternatively: L-Homoserine + NADP+ <=> L-Aspartate 4-semialdehyde + NADPH + H+ (R01775, EC 1.1.1.3). Catalysed by homoserine dehydrogenase: mll0934.
4. L-Homoserine => O-Phospho-L-homoserine. ATP + L-Homoserine <=> ADP + O-Phospho-L-homoserine (R01771, EC 2.7.1.39). Catalysed by homoserine kinase type II: mlr7503.
5. O-Phospho-L-homoserine => L-Threonine. O-Phospho-L-homoserine + H2O <=> L-Threonine + Orthophosphate (R01466, EC 4.2.3.1). Catalysed by threonine synthase: mll7517, mll9542.

Reaction sequence 2
1. Betaine => N,N-Dimethylglycine. Betaine + NADH + H+ + Oxygen <=> N,N-Dimethylglycine + NAD+ + Formaldehyde + H2O (R13016, EC 1.14.13.251). Catalysed by glycine betaine monooxygenase A: mll5101; glycine betaine monooxygenase B: mll5100.
2. N,N-Dimethylglycine => Sarcosine. N,N-Dimethylglycine + Tetrahydrofolate + Electron-transferring flavoprotein <=> Sarcosine + 5,10-Methylenetetrahydrofolate + Reduced electron-transferring flavoprotein (R01565, EC 1.5.8.4). Catalysed by dimethylglycine dehydrogenase: mll1517, mll1653, mll2449, mlr1213, mlr1280.
3. Sarcosine => Glycine. Sarcosine + H2O + Oxygen <=> Glycine + Formaldehyde + Hydrogen peroxide (R00610, EC 1.5.3.1). Catalysed by sarcosine oxidase, subunit alpha: mll3108, mll5230; sarcosine oxidase, subunit beta: mll3111, mll5232; sarcosine oxidase, subunit delta: msl3109, msl5231; sarcosine oxidase, subunit gamma: mll3107, mll5229. Alternatively: Sarcosine + Tetrahydrofolate + Oxygen <=> Glycine + 5,10-Methylenetetrahydrofolate + Hydrogen peroxide (R12967, EC 1.5.3.24). Catalysed by sarcosine oxidase, subunit alpha: mll3108, mll5230; sarcosine oxidase, subunit beta: mll3111, mll5232; sarcosine oxidase, subunit delta: msl3109, msl5231; sarcosine oxidase, subunit gamma: mll3107, mll5229.
4. Glycine <=> L-Serine. 5,10-Methylenetetrahydrofolate + Glycine + H2O <=> Tetrahydrofolate + L-Serine (R00945, EC 2.1.2.1). Catalysed by glycine hydroxymethyltransferase: mlr6114, mlr8400.
5. L-Serine => Pyruvate. L-Serine <=> Pyruvate + Ammonia (R00220, EC 4.3.1.17, 4.3.1.19). Catalysed by L-serine dehydratase: mll0670; threonine dehydratase: mll4597, mll7611, mlr0162, similar to threonine dehydratase (mlr3510), mlr7138.

Reaction sequence 3
1. Ectoine => N(alpha)-Acetyl-L-2,4-diaminobutyrate. Ectoine + H2O <=> N(alpha)-Acetyl-L-2,4-diaminobutyrate (R09800, EC 3.5.4.44). Catalysed by ectoine hydrolase: mlr7141, mlr8570.
2. N(alpha)-Acetyl-L-2,4-diaminobutyrate => L-2,4-Diaminobutanoate. N(alpha)-Acetyl-L-2,4-diaminobutyrate + H2O <=> L-2,4-Diaminobutanoate + Acetate (R09801, EC 3.5.1.125). Catalysed by N2-acetyl-L-2,4-diaminobutanoate deacetylase: mlr6093, mlr7142.
3. L-2,4-Diaminobutanoate => L-Aspartate 4-semialdehyde. L-Glutamate + L-Aspartate 4-semialdehyde <=> 2-Oxoglutarate + L-2,4-Diaminobutanoate (R06977, EC 2.6.1.76). Catalysed by diaminobutyrate-2-oxoglutarate transaminase: mlr5943; L-2,4-diaminobutyrate transaminase: mll7127, mlr6101.
4. L-Aspartate 4-semialdehyde => L-Aspartate. L-Aspartate 4-semialdehyde + NAD+ + H2O <=> L-Aspartate + NADH + H+ (R09805, EC 1.2.1.-). Catalysed by aspartate-semialdehyde dehydrogenase: mll7128.

Reaction sequence 4
1. 3-Phospho-D-glycerate <=> 3-Phosphonooxypyruvate. 3-Phospho-D-glycerate + NAD+ <=> 3-Phosphonooxypyruvate + NADH + H+ (R01513, EC 1.1.1.95). Catalysed by D-3-phosphoglycerate dehydrogenase / 2-oxoglutarate reductase: mll1021, mll3875, mlr3367, mlr4729, mlr7269.
2. 3-Phosphonooxypyruvate <=> O-Phospho-L-serine. O-Phospho-L-serine + 2-Oxoglutarate <=> 3-Phosphonooxypyruvate + L-Glutamate (R04173, EC 2.6.1.52). Catalysed by phosphoserine aminotransferase: mll3876.
3. O-Phospho-L-serine => L-Serine. O-Phospho-L-serine + H2O <=> L-Serine + Orthophosphate (R00582, EC 3.1.3.3). Catalysed by phosphoserine phosphatase: mlr1449.

Reaction sequence 5
1. Choline => Betaine aldehyde. Choline + Acceptor <=> Betaine aldehyde + Reduced acceptor (R01025, EC 1.1.99.1). Catalysed by choline dehydrogenase: mll7609.
2. Betaine aldehyde => Betaine. Betaine aldehyde + NAD+ + H2O <=> Betaine + NADH + 2 H+ (R02565, EC 1.2.1.8). Catalysed by betaine-aldehyde dehydrogenase: mll7608. Alternatively: Betaine aldehyde + NADP+ + H2O <=> Betaine + NADPH + 2 H+ (R02566, EC 1.2.1.8). Catalysed by betaine-aldehyde dehydrogenase: mll7608.

Reaction sequence 6
1. Glycine + Lipoylprotein <=> [Protein]-S8-aminomethyldihydrolipoyllysine + CO2 (R03425, EC 1.4.4.2). Catalysed by glycine cleavage system P protein (glycine dehydrogenase): mlr0885.
2. [Protein]-S8-aminomethyldihydrolipoyllysine + Tetrahydrofolate <=> Dihydrolipoylprotein + 5,10-Methylenetetrahydrofolate + Ammonia (R04125, EC 2.1.2.10). Catalysed by glycine cleavage system T protein (aminomethyltransferase): mlr0883, mlr4790, mll7302, mlr3677, mlr7320.
3. Dihydrolipoylprotein => Lipoylprotein. Dihydrolipoylprotein + NAD+ <=> Lipoylprotein + NADH + H+ (R03815, EC 1.8.1.4). Catalysed by dihydrolipoyl dehydrogenase: mll4296, mll4470, mlr0388.
4. From the substrate of step 2: Glycine + Tetrahydrofolate => Ammonia + 5,10-Methylenetetrahydrofolate. Glycine + Tetrahydrofolate + NAD+ <=> 5,10-Methylenetetrahydrofolate + Ammonia + CO2 + NADH + H+ (R01221, EC 1.4.1.27). Catalysed by glycine cleavage system P protein (glycine dehydrogenase): mlr0885; dihydrolipoyl dehydrogenase: mll4296, mll4470, mlr0388; glycine cleavage system T protein (aminomethyltransferase): mlr0883, mlr4790, mll7302, mlr3677, mlr7320; glycine cleavage system H protein: mlr0884.

Reaction sequence 7
1. L-Serine + L-Homocysteine => L-Cystathionine. L-Serine + L-Homocysteine <=> L-Cystathionine + H2O (R01290, EC 4.2.1.22). Catalysed by cystathionine beta-synthase: mll4505.
2. L-Cystathionine <=> L-Cysteine. L-Cystathionine + H2O <=> L-Cysteine + Ammonia + 2-Oxobutanoate (R01001, EC 4.4.1.1). Catalysed by cystathionine gamma-lyase: mll4503, mlr1566.

Further reactions
* 5-Hydroxyectoine <=> (2S,3S)-2-Acetamido-3-hydroxy-4-aminobutyrate. 5-Hydroxyectoine + H2O <=> (2S,3S)-2-Acetamido-3-hydroxy-4-aminobutyrate (R13638, EC 3.5.4.44). Catalysed by ectoine hydrolase: mlr7141, mlr8570.
* (2S,3S)-2-Acetamido-3-hydroxy-4-aminobutyrate => 4-Amino-L-allothreonine. (2S,3S)-2-Acetamido-3-hydroxy-4-aminobutyrate + H2O <=> 4-Amino-L-allothreonine + Acetate (R13639, EC 3.5.1.125). Catalysed by N2-acetyl-L-2,4-diaminobutanoate deacetylase: mlr6093, mlr7142.
* L-Threonine <=> Glycine. L-Threonine <=> Glycine + Acetaldehyde (R00751, EC 4.1.2.48). Catalysed by threonine aldolase: mlr3032, mlr6130.
* Glycine <=> L-2-Amino-3-oxobutanoic acid. Acetyl-CoA + Glycine <=> CoA + L-2-Amino-3-oxobutanoic acid (R00371, EC 2.3.1.29). Catalysed by glycine C-acetyltransferase: 2-amino-3-ketobutyrate CoA ligase (mll9204), mlr8297.
* Aminoacetone => Methylglyoxal. Aminoacetone + H2O + Oxygen <=> Methylglyoxal + Ammonia + Hydrogen peroxide (R02529, EC 1.4.3.21, 1.4.3.4). Catalysed by monoamine oxidase: mll3668; primary-amine oxidase: mll6250.
* Glycine <=> Glyoxylate. Glycine + 2-Oxoglutarate <=> Glyoxylate + L-Glutamate (R00372, EC 2.6.1.44). Catalysed by alanine-glyoxylate transaminase / serine-glyoxylate transaminase / serine-pyruvate transaminase: mlr1322.
* Glycine => 5-Aminolevulinate. Succinyl-CoA + Glycine <=> 5-Aminolevulinate + CoA + CO2 (R00830, EC 2.3.1.37). Catalysed by 5-aminolevulinate synthase: mll5695, mll6600.
* Glycine <=> L-Allothreonine. L-Allothreonine <=> Glycine + Acetaldehyde (R06171, EC 4.1.2.48). Catalysed by threonine aldolase: mlr3032, mlr6130.
* L-Threonine => 2-Oxobutanoate. L-Threonine <=> 2-Oxobutanoate + Ammonia (R00996, EC 4.3.1.19). Catalysed by threonine dehydratase: mll4597, mll7611, mlr0162, similar to threonine dehydratase, mlr7138.
* L-Threonine => L-2-Amino-3-oxobutanoic acid. L-Threonine + NAD+ <=> L-2-Amino-3-oxobutanoic acid + NADH + H+ (R01465, EC 1.1.1.103). Catalysed by threonine 3-dehydrogenase: mlr8299.
* L-Serine <=> Hydroxypyruvate. L-Serine + Pyruvate <=> Hydroxypyruvate + L-Alanine (R00585, EC 2.6.1.51). Catalysed by alanine-glyoxylate transaminase / serine-glyoxylate transaminase / serine-pyruvate transaminase: mlr1322.
* L-Serine <=> Glycine. L-Serine + Glyoxylate <=> Hydroxypyruvate + Glycine (R00588, EC 2.6.1.45). Catalysed by alanine-glyoxylate transaminase / serine-glyoxylate transaminase / serine-pyruvate transaminase: mlr1322.
* L-Serine <=> D-Serine (R00589, EC 5.1.1.10). Catalysed by amino-acid racemase: mll4070.
* L-Serine => L-Cysteine. L-Serine + Hydrogen sulfide <=> L-Cysteine + H2O (R00891, EC 4.2.1.22). Catalysed by cystathionine beta-synthase: mll4505.
* L-Serine => Phosphatidylserine. CDP-diacylglycerol + L-Serine <=> CMP + Phosphatidylserine (R01800, EC 2.7.8.8). Catalysed by CDP-diacylglycerol---serine O-phosphatidyltransferase: mlr5886, mlr7822.
* L-Serine => L-Tryptophan. L-Serine + Indoleglycerol phosphate <=> L-Tryptophan + D-Glyceraldehyde 3-phosphate + H2O (R02722, EC 4.2.1.20). Catalysed by tryptophan synthase alpha chain: mlr5073; tryptophan synthase beta chain: mlr5071.
* D-Glycerate <=> Hydroxypyruvate. D-Glycerate + NAD+ <=> Hydroxypyruvate + NADH + H+ (R01388, EC 1.1.1.81). Catalysed by glyoxylate/hydroxypyruvate reductase: mll5489, mll7048.
* D-Glycerate <=> Hydroxypyruvate. D-Glycerate + NADP+ <=> Hydroxypyruvate + NADPH + H+ (R01392, EC 1.1.1.79, 1.1.1.81). Catalysed by glyoxylate/hydroxypyruvate reductase: mll5489, mll7048.
* D-Glycerate => 2-Phospho-D-glycerate. D-Glycerate + ATP <=> 2-Phospho-D-glycerate + ADP (R08572, EC 2.7.1.165). Catalysed by glycerate 2-kinase: mlr5146.
* 2-Phospho-D-glycerate <=> 3-Phospho-D-glycerate (R01518, EC 5.4.2.11). Catalysed by 2,3-bisphosphoglycerate-dependent phosphoglycerate mutase: mlr4643.

The pathway described above: Glycine, serine and threonine metabolism - Mesorhizobium japonicum MAFF 303099
KEGG pathway mlo00260
Class: Metabolism > Amino acid metabolism

Modules complete in this genome
* Serine biosynthesis, glycerate-3P => serine (M00020)
* Cysteine biosynthesis, homocysteine + serine => cysteine (M00338)
* Threonine biosynthesis, aspartate => homoserine => threonine (M00018)
* Betaine biosynthesis, choline => betaine (M00555)
* Glycine cleavage system (M00621)
* Betaine degradation, bacteria, betaine => pyruvate (M00975)
* Ectoine degradation, ectoine => aspartate (M00919)
